Ribosome - Dipodomys ordii (Ord's kangaroo rat)
KEGG pathway dord03010
Organism: Dipodomys ordii (Ord's kangaroo rat) (Eukaryotes > Animals > Mammals > Rodents)
Projected from a reference pathway through KEGG orthologs, so not all of it need apply to this organism.
Class: Genetic Information Processing > Translation

[Genes]
  Mrpl1 (105988513): large subunit ribosomal protein L1 [K02863]
  Rpl10a (105995789): large subunit ribosomal protein L10Ae [K02865]
  Rpl10l (105982631): large subunit ribosomal protein L10e [K02866]
  105984408: large subunit ribosomal protein L10e [K02866]
  105990106: large subunit ribosomal protein L10e [K02866]
  Rpl10 (106000161): large subunit ribosomal protein L10e [K02866]
  Mrpl11 (105989133): large subunit ribosomal protein L11 [K02867]
  Rpl11 (106000152): large subunit ribosomal protein L11e [K02868]
  Rpl12 (105989394): large subunit ribosomal protein L12e [K02870]
  105993356: large subunit ribosomal protein L12e [K02870]
  Mrpl13 (105997729): large subunit ribosomal protein L13 [K02871]
  Rpl13a (105994297): large subunit ribosomal protein L13Ae [K02872]
  Rpl13 (106000392): large subunit ribosomal protein L13e [K02873]
  Mrpl14 (105987823): large subunit ribosomal protein L14 [K02874]
  Rpl14 (105996283): large subunit ribosomal protein L14e [K02875]
  Mrpl15 (105980525): large subunit ribosomal protein L15 [K02876]
  Rpl15 (105981363): large subunit ribosomal protein L15e [K02877]
  Mrpl16 (105995516): large subunit ribosomal protein L16 [K02878]
  Mrpl17 (106000345): large subunit ribosomal protein L17 [K02879]
  105987658: large subunit ribosomal protein L17e [K02880]
  Mrpl18 (105991846): large subunit ribosomal protein L18 [K02881]
  105998542: large subunit ribosomal protein L18 [K02881]
  Rpl18a (105994745): large subunit ribosomal protein L18Ae [K02882]
  Rpl18 (105994376): large subunit ribosomal protein L18e [K02883]
  Mrpl19 (105999589): large subunit ribosomal protein L19 [K02884]
  Rpl19 (106003184): large subunit ribosomal protein L19e [K02885]
  Mrpl2 (105987812): large subunit ribosomal protein L2 [K02886]
  Mrpl20 (105999184): large subunit ribosomal protein L20 [K02887]
  Mrpl21 (105989132): large subunit ribosomal protein L21 [K02888]
  Rpl21 (105993917): large subunit ribosomal protein L21e [K02889]
  Mrpl22 (105996682): large subunit ribosomal protein L22 [K02890]
  Rpl22l1 (105985577): large subunit ribosomal protein L22e [K02891]
  Rpl22 (105999959): large subunit ribosomal protein L22e [K02891]
  Mrpl23 (105989158): large subunit ribosomal protein L23 [K02892]
  105981282: large subunit ribosomal protein L23Ae [K02893]
  Rpl23a (105985842): large subunit ribosomal protein L23Ae [K02893]
  Rpl23 (106003253): large subunit ribosomal protein L23e [K02894]
  Mrpl24 (105996519): large subunit ribosomal protein L24 [K02895]
  Rsl24d1 (105981042): large subunit ribosomal protein L24e [K02896]
  Rpl24 (105991529): large subunit ribosomal protein L24e [K02896]
  Rpl26 (105983486): large subunit ribosomal protein L26e [K02898]
  105995859: large subunit ribosomal protein L26e [K02898]
  Mrpl27 (106001751): large subunit ribosomal protein L27 [K02899]
  Rpl27a (105995123): large subunit ribosomal protein L27Ae [K02900]
  Rpl27 (105997579): large subunit ribosomal protein L27e [K02901]
  Mrpl28 (105981948): large subunit ribosomal protein L28 [K02902]
  Rpl28 (105999530): large subunit ribosomal protein L28e [K02903]
  Mrpl3 (105994498): large subunit ribosomal protein L3 [K02906]
  Mrpl30 (105988266): large subunit ribosomal protein L30 [K02907]
  Rpl31 (105988281): large subunit ribosomal protein L31e [K02910]
  Mrpl32 (105998340): large subunit ribosomal protein L32 [K02911]
  Rpl32 (105981397): large subunit ribosomal protein L32e [K02912]
  Mrpl33 (105983560): large subunit ribosomal protein L33 [K02913]
  Mrpl34 (105994748): large subunit ribosomal protein L34 [K02914]
  Rpl34 (105991233): large subunit ribosomal protein L34e [K02915]
  Mrpl35 (106000264): large subunit ribosomal protein L35 [K02916]
  Rpl35a (105988019): large subunit ribosomal protein L35Ae [K02917]
  Rpl35 (105989389): large subunit ribosomal protein L35e [K02918]
  106001789: large subunit ribosomal protein L35e [K02918]
  Rpl36 (105990369): large subunit ribosomal protein L36e [K02920]
  Rpl37 (105987413): large subunit ribosomal protein L37e [K02922]
  Rpl38 (106000933): large subunit ribosomal protein L38e [K02923]
  Rpl3l (105981961): large subunit ribosomal protein L3e [K02925]
  Rpl3 (105992074): large subunit ribosomal protein L3e [K02925]
  Mrpl4 (105999048): large subunit ribosomal protein L4 [K02926]
  Uba52 (105994768): ubiquitin-60S ribosomal protein L40 [K02927]
  Rpl36al (105982608): 60S ribosomal protein L36a-like [K02929]
  105989369: 60S ribosomal protein L36a-like [K02929]
  Rpl4 (105980919): large subunit ribosomal protein L4e [K02930]
  Rpl5 (105987126): 60S ribosomal protein L5 [K02932]
  Rpl6 (105990693): large subunit ribosomal protein L6e [K02934]
  Mrpl12 (105998412): large subunit ribosomal protein L7/L12 [K02935]
  Rpl7a (105995635): large subunit ribosomal protein L7Ae [K02936]
  Rpl7 (105994802): large subunit ribosomal protein L7e [K02937]
  Rpl8 (105999029): large subunit ribosomal protein L8e [K02938]
  Mrpl9 (105984977): large subunit ribosomal protein L9 [K02939]
  Rpl9 (105980310): large subunit ribosomal protein L9e [K02940]
  Rplp0 (105984283): large subunit ribosomal protein LP0 [K02941]
  105996833: large subunit ribosomal protein LP0 [K02941]
  Rplp1 (105982478): large subunit ribosomal protein LP1 [K02942]
  Rplp2 (105998601): large subunit ribosomal protein LP2 [K02943]
  Mrps10 (105987753): small subunit ribosomal protein S10 [K02946]
  Rps10 (105995773): small subunit ribosomal protein S10e [K02947]
  Mrps11 (105982308): small subunit ribosomal protein S11 [K02948]
  Rps11 (105994300): small subunit ribosomal protein S11e [K02949]
  Mrps12 (105993142): small subunit ribosomal protein S12 [K02950]
  Rps12 (105993598): small subunit ribosomal protein S12e [K02951]
  Rps13 (105999201): small subunit ribosomal protein S13e [K02953]
  Mrps14 (105985294): small subunit ribosomal protein S14 [K02954]
  Rps14 (105992625): small subunit ribosomal protein S14e [K02955]
  Mrps15 (105999133): small subunit ribosomal protein S15 [K02956]
  106002463: small subunit ribosomal protein S15Ae [K02957]
  Rps15 (105990419): small subunit ribosomal protein S15e [K02958]
  Mrps16 (105992649): small subunit ribosomal protein S16 [K02959]
  Rps16 (106000911): small subunit ribosomal protein S16e [K02960]
  Mrps17 (105998450): small subunit ribosomal protein S17 [K02961]
  Rps17 (105982287): small subunit ribosomal protein S17e [K02962]
  105983333: small subunit ribosomal protein S17e [K02962]
  Mrps18a (105987690): small subunit ribosomal protein S18 [K02963]
  Mrps18c (105988574): small subunit ribosomal protein S18 [K02963]
  Rps18 (105999863): small subunit ribosomal protein S18e [K02964]
  Rps19 (105998066): small subunit ribosomal protein S19e [K02966]
  Mrps2 (105995605): small subunit ribosomal protein S2 [K02967]
  Rps20 (105980530): small subunit ribosomal protein S20e [K02969]
  Mrps21 (105984784): small subunit ribosomal protein S21 [K02970]
  Rps21 (105996349): small subunit ribosomal protein S21e [K02971]
  Rps23 (105985406): small subunit ribosomal protein S23e [K02973]
  Rps24 (105992677): small subunit ribosomal protein S24e [K02974]
  Rps26 (105990661): small subunit ribosomal protein S26e [K02976]
  Rps27a (105986879): ubiquitin-40S ribosomal protein S27a [K02977]
  Rps27l (105980900): small subunit ribosomal protein S27e [K02978]
  Rps27 (105984940): small subunit ribosomal protein S27e [K02978]
  105984941: small subunit ribosomal protein S27e [K02978]
  Rps28 (105998754): small subunit ribosomal protein S28e [K02979]
  Rps2 (105981960): small subunit ribosomal protein S2e [K02981]
  Fau (105989273): ubiquitin-like protein fubi and ribosomal protein S30 [K02983]
  105990081: 40S ribosomal protein S3a [K02984]
  Rps3 (105984049): small subunit ribosomal protein S3e [K02985]
  105983725: small subunit ribosomal protein S4e [K02987]
  Rps4x (106000660): small subunit ribosomal protein S4e [K02987]
  Mrps5 (105988297): small subunit ribosomal protein S5 [K02988]
  Rps5 (105994334): small subunit ribosomal protein S5e [K02989]
  Mrps6 (105994018): small subunit ribosomal protein S6 [K02990]
  Rps6 (105989027): small subunit ribosomal protein S6e [K02991]
  Mrps7 (106003174): small subunit ribosomal protein S7 [K02992]
  Rps7 (105995185): small subunit ribosomal protein S7e [K02993]
  Rps8 (105986196): 40S ribosomal protein S8 [K02995]
  105997722: 40S ribosomal protein S8-like [K02995]
  106001944: 40S ribosomal protein S8-like [K02995]
  Mrps9 (105999639): small subunit ribosomal protein S9 [K02996]
  Rps9 (105994335): small subunit ribosomal protein S9e [K02997]
  Rpsa (105996282): small subunit ribosomal protein SAe [K02998]
  Rack1 (105996780): guanine nucleotide-binding protein subunit beta-2-like 1 [K14753]
  Mrpl58 (106003005): peptidyl-tRNA hydrolase ICT1, mitochondrial isoform X1 [K15033; EC 3.1.1.29]
  Mrps18b (105996869): small subunit ribosomal protein S18b, mitochondrial [K16174]
  Aurkaip1 (105999138): aurora kinase A-interacting protein (small subunit ribosomal protein S38) [K16830]
  Mrps22 (105999613): small subunit ribosomal protein S22 [K17401]
  Mrps23 (105980123): small subunit ribosomal protein S23 [K17402]
  Mrps24 (105998279): small subunit ribosomal protein S24 [K17403]
  Mrps25 (105981240): small subunit ribosomal protein S25 [K17404]
  Mrps26 (105981553): small subunit ribosomal protein S26 [K17405]
  Mrps27 (105985394): small subunit ribosomal protein S27 [K17406]
  Mrps28 (105982817): small subunit ribosomal protein S28 [K17407]
  Dap3 (105984982): 28S ribosomal protein S29, mitochondrial isoform X1 [K17408]
  Mrps30 (105987399): small subunit ribosomal protein S30 [K17409]
  106001363: small subunit ribosomal protein S31 [K17410]
  Mrps33 (105989533): small subunit ribosomal protein S33 [K17411]
  Mrps35 (105998635): small subunit ribosomal protein S35 [K17413]
  Kgd4 (105985339): small subunit ribosomal protein S36 [K17414]
  Mrpl37 (105989948): large subunit ribosomal protein L37 [K17418]
  Mrpl38 (106001342): large subunit ribosomal protein L38 [K17419]
  Mrpl39 (105996805): large subunit ribosomal protein L39 [K17420]
  Mrpl41 (105995621): large subunit ribosomal protein L41 [K17422]
  Mrpl42 (105988238): large subunit ribosomal protein L42 [K17423]
  Mrpl43 (105986713): large subunit ribosomal protein L43 [K17424]
  Mrpl44 (105982441): large subunit ribosomal protein L44 [K17425; EC 3.1.26.-]
  Mrpl46 (105982309): large subunit ribosomal protein L46 [K17427]
  Mrpl47 (105998870): large subunit ribosomal protein L47 [K17428]
  Mrpl48 (105983932): large subunit ribosomal protein L48 [K17429]
  Mrpl49 (105989202): large subunit ribosomal protein L49 [K17430]
  Mrpl50 (105990809): large subunit ribosomal protein L50 [K17431]
  Mrpl51 (105991032): large subunit ribosomal protein L51 [K17432]
  Mrpl52 (105992534): large subunit ribosomal protein L52 [K17433]
  Mrpl54 (105990377): large subunit ribosomal protein L54 [K17435]
  Mrpl55 (105985241): large subunit ribosomal protein L55 [K17436]
  Ptcd3 (106000214): pentatricopeptide repeat domain-containing protein 3, mitochondrial [K17659]
